(R)-mevalonate biosynthesis in Nasonia vitripennis

Class: Metabolic intermediate biosynthesis. Proteins placed by automatic annotation (unreviewed entries).

Sub-pathway: (R)-mevalonate from acetyl-CoA
Step 2 of 3: hydroxymethylglutaryl-CoA synthase (EC 2.3.3.10). Genes: 100116401 (A0A7M7HBR4)
  acetoacetyl-CoA + acetyl-CoA + H2O = (3S)-3-hydroxy-3-methylglutaryl-CoA + CoA + H(+) [RHEA:10188]
Step 3 of 3: hydroxymethylglutaryl-CoA reductase (NADPH) (EC 1.1.1.34). Genes: 100117068 (A0A7M7H3V4)
  (R)-mevalonate + 2 NADP(+) + CoA = (3S)-3-hydroxy-3-methylglutaryl-CoA + 2 NADPH + 2 H(+) [RHEA:15989]
